AGORA2 Paeniclostridium sordellii SSCC18392: Alanine and aspartate metabolism
Organism: Paeniclostridium sordellii SSCC18392
6 reactions and 13 genes.
Reactions are grouped by the subsystem they have in other AGORA2 strains.

1. Alanine Racemase (ALAR), EC 5.1.1.1
   L-alanine <-> D-alanine  (cytoplasm)
   Genes: Paeniclostridium_sordellii_SSCC18392__.RAST.CDS.604 or Paeniclostridium_sordellii_SSCC18392__.RAST.CDS.3318

2. D-alanine--D-alanine ligase (EC 6.3.2.4) (ALAALA)
   2 D-alanine + ATP -> ADP + D-Alanyl-D-alanine + H+ + phosphate  (cytoplasm)

3. asparagine synthetase (ASNS2), EC 6.3.1.1
   L-aspartate + ATP + Ammonium -> AMP + L-asparagine + H+ + Diphosphate  (cytoplasm)
   Genes: Paeniclostridium_sordellii_SSCC18392__.RAST.CDS.2602

4. L-Asparagine Amidohydrolase / Cyanoamino Acid Metabolism / Nitrogen Metabolism Ec:3.5.1.1 Ec:3.5.1.38 (r0127)
   L-asparagine + H2O -> L-aspartate + Ammonium  (cytoplasm)
   Genes: Paeniclostridium_sordellii_SSCC18392__.RAST.CDS.2926

5. L-aspartase (ASPT), EC 4.3.1.1
   L-aspartate -> Fumarate + Ammonium  (cytoplasm)

6. Aspartate Transaminase (ASPTA), EC 2.6.1.1
   2-Oxoglutarate + L-aspartate <-> L-glutamate + Oxaloacetate  (cytoplasm)
   Genes: Paeniclostridium_sordellii_SSCC18392__.RAST.CDS.3244 or Paeniclostridium_sordellii_SSCC18392__.RAST.CDS.1936 or Paeniclostridium_sordellii_SSCC18392__.RAST.CDS.110 or Paeniclostridium_sordellii_SSCC18392__.RAST.CDS.2284 or Paeniclostridium_sordellii_SSCC18392__.RAST.CDS.2411 or Paeniclostridium_sordellii_SSCC18392__.RAST.CDS.2659 or Paeniclostridium_sordellii_SSCC18392__.RAST.CDS.2198 or Paeniclostridium_sordellii_SSCC18392__.RAST.CDS.288 or Paeniclostridium_sordellii_SSCC18392__.RAST.CDS.642